G._dulcis_SBML_model (Drrachelmoore/Gloeocapsopsis_dulcis-GEM): Glycerophospholipid metabolism
Organism: Gloeocapsopsis dulcis
72 reactions.
The model file names no subsystems; reactions are grouped by the subsystem or pathway that their identifiers have in BiGG, VMH, KEGG or MetaCyc, so a group may be only a fragment of its pathway.

1. Lysophospholipase L2 (2-acylglycerophosphotidate, n-C18:1) (rxn08823_c0), EC 3.1.1.5
   H2O + 2-octadec-11-enoyl-sn-glycerol 3-phosphate <-> 2 H+ + Glycerol-3-phosphate + octadecenoate  (cytosol)

2. glycerol-3-phosphate acyltransferase (C14:1) (rxn08548_c0), EC 2.3.1.15
   2 H+ + Glycerol-3-phosphate + Tetradecenoyl-ACP -> ACP + 1-tetradec-7-enoyl-sn-glycerol 3-phosphate  (cytosol)

3. Lysophospholipase L1 (2-acylglycerophosphotidate, n-C14:1) (periplasm) (rxn08798_c0), EC 3.1.1.5
   H2O + 1-tetradec-7-enoyl-sn-glycerol 3-phosphate -> 2 H+ + Glycerol-3-phosphate + tetradecenoate  (cytosol)

4. Lysophospholipase L1 (2-acylglycerophosphotidate, n-C18:0) (periplasm) (rxn08801_c0), EC 3.1.1.5
   H2O + 1-octadecanoyl-sn-glycerol 3-phosphate <-> H+ + Glycerol-3-phosphate + ocdca  (cytosol)

5. sn-Glycerol-3-phosphate:NAD+ 2-oxidoreductase (rxn00611_c0), EC 1.1.1.8, 1.1.1.94
   NAD + Glycerol-3-phosphate <-> NADH + H+ + Glycerone-phosphate  (cytosol)

6. sn-Glycerol-3-phosphate:NADP+ 2-oxidoreductase (rxn00612_c0), EC 1.1.1.94
   NADP + Glycerol-3-phosphate <-> NADPH + H+ + Glycerone-phosphate  (cytosol)

7. glycerol-3-phosphate acyltransferase (C12:0) (rxn08546_c0), EC 2.3.1.15
   Glycerol-3-phosphate + Dodecanoyl-ACP -> ACP + 1-dodecanoyl-sn-glycerol 3-phosphate  (cytosol)

8. Lysophospholipase L1 (2-acylglycerophosphotidate, n-C12:0) (periplasm) (rxn08796_c0), EC 3.1.1.5
   H2O + 1-dodecanoyl-sn-glycerol 3-phosphate <-> H+ + Glycerol-3-phosphate + ddca  (cytosol)

9. Lysophospholipase L1 (2-acylglycerophosphotidate, n-C14:0) (periplasm) (rxn08797_c0), EC 3.1.1.5
   H2O + 1-tetradecanoyl-sn-glycerol 3-phosphate <-> H+ + Glycerol-3-phosphate + Myristic acid  (cytosol)

10. Phosphatidylglycerol synthase (n-C18:0) (rxn09113_c0), EC 2.7.8.5
   CDP-1,2-dioctadecanoylglycerol + Glycerol-3-phosphate -> CMP + Phosphatidylglycerophosphate dioctadecanoyl  (cytosol)

11. phosphatidylglycerol phosphate phosphatase (n-C18:0) (rxn09106_c0), EC 3.1.3.27
   H2O + Phosphatidylglycerophosphate dioctadecanoyl -> H+ + Phosphatidylglycerol dioctadecanoyl + Phosphate  (cytosol)

12. Lysophospholipase L1 (2-acylglycerophosphotidate, n-C16:0) (periplasm) (rxn08799_c0), EC 3.1.1.5
   H2O + 1-hexadecanoyl-sn-glycerol 3-phosphate <-> 2 H+ + Glycerol-3-phosphate + Palmitate  (cytosol)

13. Lysophospholipase L2 (2-acylglycerophosphotidate, n-C12:0) (rxn08817_c0), EC 3.1.1.5
   H2O + 2-dodecanoyl-sn-glycerol 3-phosphate <-> 2 H+ + Glycerol-3-phosphate + ddca  (cytosol)

14. Lysophospholipase L2 (2-acylglycerophosphotidate, n-C16:0) (rxn08820_c0), EC 3.1.1.5
   H2O + 2-hexadecanoyl-sn-glycerol 3-phosphate <-> 2 H+ + Glycerol-3-phosphate + Palmitate  (cytosol)

15. glycerol-3-phosphate acyltransferase (C16:0) (rxn08549_c0), EC 2.3.1.15
   2 H+ + Glycerol-3-phosphate + Palmitoyl-ACP -> ACP + 1-hexadecanoyl-sn-glycerol 3-phosphate  (cytosol)

16. Lysophospholipase L1 (2-acylglycerophosphotidate, n-C16:1) (periplasm) (rxn08800_c0), EC 3.1.1.5
   H2O + 1-hexadec-9-enoyl-sn-glycerol 3-phosphate <-> 2 H+ + Glycerol-3-phosphate + hexadecenoate  (cytosol)

17. Lysophospholipase L2 (2-acylglycerophosphotidate, n-C18:0) (rxn08822_c0), EC 3.1.1.5
   H2O + 2-octadecanoyl-sn-glycerol 3-phosphate <-> 2 H+ + Glycerol-3-phosphate + ocdca  (cytosol)

18. Lysophospholipase L1 (2-acylglycerophosphotidate, n-C18:1) (periplasm) (rxn08802_c0), EC 3.1.1.5
   H2O + 1-octadec-11-enoyl-sn-glycerol 3-phosphate <-> 2 H+ + Glycerol-3-phosphate + octadecenoate  (cytosol)

19. Glycerophosphodiester phosphodiesterase (Glycerophosphoserine) (rxn08668_c0), EC 3.1.4.46
   H2O + Glycerophosphoserine <-> L-Serine + H+ + Glycerol-3-phosphate  (cytosol)

20. Phosphatidylserine syntase (n-C18:0) (rxn09210_c0), EC 2.7.8.8
   L-Serine + CDP-1,2-dioctadecanoylglycerol -> CMP + 2 H+ + phosphatidylserine dioctadecanoyl  (cytosol)

21. Phosphatidylserine decarboxylase (n-C18:0) (rxn09202_c0), EC 4.1.1.65
   2 H+ + phosphatidylserine dioctadecanoyl -> phosphatidylethanolamine dioctadecanoyl + CO2  (cytosol)

22. Lysophospholipase L2 (2-acylglycerophosphotidate, n-C14:0) (rxn08818_c0), EC 3.1.1.5
   H2O + 2-tetradecanoyl-sn-glycerol 3-phosphate <-> 2 H+ + Glycerol-3-phosphate + Myristic acid  (cytosol)

23. Lysophospholipase L2 (2-acylglycerophosphotidate, n-C16:1) (rxn08821_c0), EC 3.1.1.5
   H2O + 2-hexadec-9-enoyl-sn-glycerol 3-phosphate <-> 2 H+ + Glycerol-3-phosphate + hexadecenoate  (cytosol)

24. Lysophospholipase L2 (2-acylglycerophosphoglycerol, n-C16:1) (rxn08849_c0), EC 3.1.1.5
   H2O + 2-Acyl-sn-glycero-3-phosphoglycerol hexadec-9-enoyl <-> H+ + Glycerophosphoglycerol + hexadecenoate  (cytosol)

25. Lysophospholipase L2 (2-acylglycerophosphoglycerol, n-C12:0) (rxn08845_c0), EC 3.1.1.5
   H2O + 2-Acyl-sn-glycero-3-phosphoglycerol dodecanoyl <-> H+ + ddca + Glycerophosphoglycerol  (cytosol)

26. Lysophospholipase L1 (2-acylglycerophosphoethanolamine, n-C12:0) (periplasm) (rxn08803_c0), EC 3.1.1.5
   H2O + 1-Acyl-sn-glycero-3-phosphoethanolamine dodecanoyl <-> H+ + Glycerophosphoethanolamine + ddca  (cytosol)

27. sn-Glycero-3-phosphoethanolamine glycerophosphohydrolase (rxn01073_c0), EC 3.1.4.46, 3.1.4.2
   H2O + Glycerophosphoethanolamine -> H+ + Glycerol-3-phosphate + Aminoethanol  (cytosol)

28. Lysophospholipase L1 (2-acylglycerophosphoethanolamine, n-C14:1) (periplasm) (rxn08805_c0), EC 3.1.1.5
   H2O + 1-Acyl-sn-glycero-3-phosphoethanolamine tetradec-7-enoyl <-> H+ + Glycerophosphoethanolamine + tetradecenoate  (cytosol)

29. Lysophospholipase L2 (2-acylglycerophosphoethanolamine, n-C14:0) (rxn08839_c0), EC 3.1.1.5
   H2O + 2-Acyl-sn-glycero-3-phosphoethanolamine tetradecanoyl <-> H+ + Glycerophosphoethanolamine + Myristic acid  (cytosol)

30. Lysophospholipase L1 (2-acylglycerophosphoethanolamine, n-C18:1) (periplasm) (rxn08809_c0), EC 3.1.1.5
   H2O + L-2-Lysophosphatidylethanolamine <-> H+ + Glycerophosphoethanolamine + octadecenoate  (cytosol)

31. Lysophospholipase L2 (2-acylglycerophosphoethanolamine, n-C16:1) (rxn08842_c0), EC 3.1.1.5
   H2O + 2-Acyl-sn-glycero-3-phosphoethanolamine hexadec-9-enoyl <-> H+ + Glycerophosphoethanolamine + hexadecenoate  (cytosol)

32. Lysophospholipase L1 (2-acylglycerophosphoethanolamine, n-C16:1) (periplasm) (rxn08807_c0), EC 3.1.1.5
   H2O + 1-Acyl-sn-glycero-3-phosphoethanolamine hexadec-9-enoyl <-> H+ + Glycerophosphoethanolamine + hexadecenoate  (cytosol)

33. Lysophospholipase L2 (2-acylglycerophosphoethanolamine, n-C18:1) (rxn08844_c0), EC 3.1.1.5
   H2O + 2-Acyl-sn-glycero-3-phosphoethanolamine octadec-11-enoyl <-> H+ + Glycerophosphoethanolamine + octadecenoate  (cytosol)

34. Lysophospholipase L2 (2-acylglycerophosphoethanolamine, n-C12:0) (rxn08838_c0), EC 3.1.1.5
   H2O + 2-Acyl-sn-glycero-3-phosphoethanolamine dodecanoyl <-> H+ + Glycerophosphoethanolamine + ddca  (cytosol)

35. Lysophospholipase L2 (2-acylglycerophosphoethanolamine, n-C16:0) (rxn08841_c0), EC 3.1.1.5
   H2O + 2-Acyl-sn-glycero-3-phosphoethanolamine (n-C16:0) <-> H+ + Palmitate + Glycerophosphoethanolamine  (cytosol)

36. Lysophospholipase L1 (2-acylglycerophosphoglycerol, n-C16:0) (periplasm) (rxn08813_c0), EC 3.1.1.5
   H2O + 1-Acyl-sn-glycero-3-phosphoglycerol hexadecanoyl <-> H+ + Palmitate + Glycerophosphoglycerol  (cytosol)

37. Lysophospholipase L2 (2-acylglycerophosphoglycerol, n-C16:0) (rxn08848_c0), EC 3.1.1.5
   H2O + 2-Acyl-sn-glycero-3-phosphoglycerol hexadecanoyl <-> H+ + Palmitate + Glycerophosphoglycerol  (cytosol)

38. Lysophospholipase L1 (2-acylglycerophosphoethanolamine, n-C16:0) (periplasm) (rxn08806_c0), EC 3.1.1.5
   H2O + 1-Acyl-sn-glycero-3-phosphoethanolamine hexadecanoyl <-> H+ + Palmitate + Glycerophosphoethanolamine  (cytosol)

39. Lysophospholipase L1 (2-acylglycerophosphoethanolamine, n-C14:0) (periplasm) (rxn08804_c0), EC 3.1.1.5
   H2O + 1-Acyl-sn-glycero-3-phosphoethanolamine tetradecanoyl <-> H+ + Glycerophosphoethanolamine + Myristic acid  (cytosol)

40. Lysophospholipase L2 (2-acylglycerophosphoethanolamine, n-C18:0) (rxn08843_c0), EC 3.1.1.5
   H2O + 2-Acyl-sn-glycero-3-phosphoethanolamine (n-C18:0) <-> H+ + Glycerophosphoethanolamine + ocdca  (cytosol)

41. Lysophospholipase L1 (2-acylglycerophosphoglycerol, n-C18:0) (periplasm) (rxn08815_c0), EC 3.1.1.5
   H2O + 1-Acyl-sn-glycero-3-phosphoglycerol octadecanoyl <-> H+ + ocdca + Glycerophosphoglycerol  (cytosol)

42. Lysophospholipase L2 (2-acylglycerophosphoglycerol, n-C18:0) (rxn08850_c0), EC 3.1.1.5
   H2O + 2-Acyl-sn-glycero-3-phosphoglycerol octadecanoyl <-> H+ + ocdca + Glycerophosphoglycerol  (cytosol)

43. Lysophospholipase L1 (2-acylglycerophosphoglycerol, n-C14:0) (periplasm) (rxn08811_c0), EC 3.1.1.5
   H2O + 1-Acyl-sn-glycero-3-phosphoglycerol tetradecanoyl <-> H+ + Glycerophosphoglycerol + Myristic acid  (cytosol)

44. Glycerophosphodiester phosphodiesterase (Glycerophosphoglycerol) (rxn08669_c0), EC 3.1.4.46
   H2O + Glycerophosphoglycerol -> H+ + Glycerol-3-phosphate + Glycerol  (cytosol)

45. Lysophospholipase L2 (2-acylglycerophosphoglycerol, n-C14:0) (rxn08846_c0), EC 3.1.1.5
   H2O + 2-Acyl-sn-glycero-3-phosphoglycerol tetradecanoyl <-> H+ + Glycerophosphoglycerol + Myristic acid  (cytosol)

46. Lysophospholipase L1 (2-acylglycerophosphoglycerol, n-C14:1) (periplasm) (rxn08812_c0), EC 3.1.1.5
   H2O + 1-Acyl-sn-glycero-3-phosphoglycerol tetradec-7-enoyl <-> H+ + Glycerophosphoglycerol + tetradecenoate  (cytosol)

47. Lysophospholipase L1 (2-acylglycerophosphoglycerol, n-C12:0) (periplasm) (rxn08810_c0), EC 3.1.1.5
   H2O + 1-Acyl-sn-glycero-3-phosphoglycerol dodecanoyl <-> H+ + ddca + Glycerophosphoglycerol  (cytosol)

48. Lysophospholipase L1 (2-acylglycerophosphoglycerol, n-C16:1) (periplasm) (rxn08814_c0), EC 3.1.1.5
   H2O + 1-Acyl-sn-glycero-3-phosphoglycerol hexadec-9-enoyl <-> H+ + Glycerophosphoglycerol + hexadecenoate  (cytosol)

49. Lysophospholipase L1 (2-acylglycerophosphoglycerol, n-C18:1) (periplasm) (rxn08816_c0), EC 3.1.1.5
   H2O + 1-Acyl-sn-glycero-3-phosphoglycerol octadec-11-enoyl <-> H+ + Glycerophosphoglycerol + octadecenoate  (cytosol)

50. Lysophospholipase L2 (2-acylglycerophosphoglycerol, n-C18:1) (rxn08851_c0), EC 3.1.1.5
   H2O + 2-Acyl-sn-glycero-3-phosphoglycerol octadec-11-enoyl <-> H+ + Glycerophosphoglycerol + octadecenoate  (cytosol)

51. diacylglycerol kinase (n-C14:1) (rxn08296_c0), EC 2.7.1.107
   ATP + 1,2-Diacyl-sn-glycerol ditetradec-7-enoyl -> ADP + 1,2-ditetradec-7-enoyl-sn-glycerol 3-phosphate  (cytosol)

52. CDP-diacylglycerol synthetase (n-C14:1) (rxn08308_c0), EC 2.7.7.41
   CTP + 1,2-ditetradec-7-enoyl-sn-glycerol 3-phosphate -> PPi + H+ + CDP-1,2-ditetradec-7-enoylglycerol  (cytosol)

53. diacylglycerol kinase (n-C18:1) (rxn08300_c0), EC 2.7.1.107
   ATP + 1,2-Diacyl-sn-glycerol dioctadec-11-enoyl <-> ADP + 1,2-dioctadec-11-enoyl-sn-glycerol 3-phosphate  (cytosol)

54. CDP-diacylglycerol synthetase (n-C18:1) (rxn08312_c0), EC 2.7.7.41
   CTP + 1,2-dioctadec-11-enoyl-sn-glycerol 3-phosphate -> PPi + H+ + CDP-1,2-dioctadec-11-enoylglycerol  (cytosol)

55. diacylglycerol kinase (n-C16:1) (rxn08298_c0), EC 2.7.1.107
   ATP + 1,2-Diacyl-sn-glycerol dihexadec-9-enoyl -> ADP + 1,2-dihexadec-9-enoyl-sn-glycerol 3-phosphate  (cytosol)

56. CDP-diacylglycerol synthetase (n-C16:1) (rxn08310_c0), EC 2.7.7.41
   CTP + 1,2-dihexadec-9-enoyl-sn-glycerol 3-phosphate -> PPi + H+ + CDP-1,2-dihexadec-9-enoylglycerol  (cytosol)

57. 1-octadec-7-enoyl-sn-glycerol 3-phosphate O-acyltransferase (n-C18:1) (rxn08089_c0), EC 2.3.1.51
   H+ + Octadecenoyl-ACP + 1-octadec-11-enoyl-sn-glycerol 3-phosphate -> ACP + 1,2-dioctadec-11-enoyl-sn-glycerol 3-phosphate  (cytosol)

58. Lysophospholipase L2 (2-acylglycerophosphoglycerol, n-C14:1) (rxn08847_c0), EC 3.1.1.5
   H2O + 2-Acyl-sn-glycero-3-phosphoglycerol tetradec-7-enoyl -> H+ + Glycerophosphoglycerol + tetradecenoate  (cytosol)

59. Lysophospholipase L2 (2-acylglycerophosphoethanolamine, n-C14:1) (rxn08840_c0), EC 3.1.1.5
   H2O + 2-Acyl-sn-glycero-3-phosphoethanolamine tetradec-7-enoyl -> H+ + Glycerophosphoethanolamine + tetradecenoate  (cytosol)

60. diacylglycerol kinase (n-C12:0) (rxn08294_c0), EC 2.7.1.107
   ATP + 1,2-Diacyl-sn-glycerol didodecanoyl -> ADP + 1,2-didodecanoyl-sn-glycerol 3-phosphate  (cytosol)

61. CDP-diacylglycerol synthetase (n-C12:0) (rxn08306_c0), EC 2.7.7.41
   CTP + 1,2-didodecanoyl-sn-glycerol 3-phosphate -> PPi + H+ + CDP-1,2-didodecanoylglycerol  (cytosol)

62. Lysophospholipase L2 (2-acylglycerophosphotidate, n-C14:1) (rxn08819_c0), EC 3.1.1.5
   H2O + 2-tetradec-7-enoyl-sn-glycerol 3-phosphate -> 2 H+ + Glycerol-3-phosphate + tetradecenoate  (cytosol)

63. diacylglycerol kinase (n-C16:0) (rxn08297_c0), EC 2.7.1.107
   ATP + 1,2-Diacyl-sn-glycerol dihexadecanoyl -> ADP + 1,2-dihexadecanoyl-sn-glycerol 3-phosphate  (cytosol)

64. CDP-diacylglycerol synthetase (n-C16:0) (rxn08309_c0), EC 2.7.7.41
   CTP + 1,2-dihexadecanoyl-sn-glycerol 3-phosphate -> PPi + H+ + CDP-1,2-dihexadecanoylglycerol  (cytosol)

65. diacylglycerol kinase (n-C14:0) (rxn08295_c0), EC 2.7.1.107
   ATP + 1,2-Diacyl-sn-glycerol ditetradecanoyl -> ADP + 1,2-ditetradecanoyl-sn-glycerol 3-phosphate  (cytosol)

66. CDP-diacylglycerol synthetase (n-C14:0) (rxn08307_c0), EC 2.7.7.41
   CTP + 1,2-ditetradecanoyl-sn-glycerol 3-phosphate -> PPi + H+ + CDP-1,2-ditetradecanoylglycerol  (cytosol)

67. diacylglycerol kinase (n-C18:0) (rxn08299_c0), EC 2.7.1.107
   ATP + 1,2-Diacyl-sn-glycerol dioctadecanoyl -> ADP + 1,2-dioctadecanoyl-sn-glycerol 3-phosphate  (cytosol)

68. CDP-diacylglycerol synthetase (n-C18:0) (rxn08311_c0), EC 2.7.7.41
   CTP + 1,2-dioctadecanoyl-sn-glycerol 3-phosphate -> PPi + H+ + CDP-1,2-dioctadecanoylglycerol  (cytosol)

69. sn-Glycero-3-phosphocholine glycerophosphohydrolase (rxn00758_c0), EC 3.1.4.46, 3.1.4.2
   H2O + Glycerophosphocholine -> H+ + Glycerol-3-phosphate + Choline  (cytosol)

70. 1-octadecanoyl-sn-glycerol 3-phosphate O-acyltransferase (n-C18:0) (rxn08088_c0), EC 2.3.1.51
   2 H+ + 1-octadecanoyl-sn-glycerol 3-phosphate + Octadecanoyl-ACP -> 1,2-dioctadecanoyl-sn-glycerol 3-phosphate + ACP  (cytosol)

71. 1-tetradecanoyl-sn-glycerol 3-phosphate O-acyltransferase (n-C14:0) (rxn08084_c0), EC 2.3.1.51
   H+ + Myristoyl-ACP + 1-tetradecanoyl-sn-glycerol 3-phosphate -> ACP + 1,2-ditetradecanoyl-sn-glycerol 3-phosphate  (cytosol)

72. Lysophospholipase L1 (2-acylglycerophosphoethanolamine, n-C18:0) (periplasm) (rxn08808_c0), EC 3.1.1.5
   H2O + H+ + L-2-Lysophosphatidylethanolamine -> Glycerophosphoethanolamine + ocdca  (cytosol)